Cell cycle organisation > organellar DNA replication > DNA recombination > Holliday junction resolvase (MOC1)
Zostera marina, MapMan bin assignment (PLAZA 5.0)

Identifier: 13.5.7.3
Parent bin: Cell cycle organisation > organellar DNA replication > DNA recombination

Genes assigned to this bin (1):
- Zosma02g18450
